Necroptosis - Buteo buteo (common buzzard)
KEGG pathway bbut04217
Organism: Buteo buteo (common buzzard) (Eukaryotes > Animals > Birds > Accipitriformes)
Derived from the reference map by orthology, which does not show that the pathway is active here.
Only part of this genome's gene assignments is listed here.
Class: Cellular Processes > Cell growth and death

Necroptosis is a programmed form of necrosis. It can be initiated by different stimuli, such as tumor necrosis factor (TNF), TNF-related apoptosis-inducing ligand (TRAIL), Fas ligand (FasL), interferon (IFN), LPS, viral DNA or RNA, DNA-damage agent and requires the kinase activity of receptor-interacting protein 1 (RIPK1) and RIPK3. Its execution involves ROS generation, calcium overload, the opening of the mitochondrial permeability transition pore, mitochondrial fission, inflammatory response and chromatinolysis. Necroptosis participates in many pathogenesis of diseases, including neurological diseases, retinal disorders, acute kidney injury, inflammatory diseases and microbial infections.

Interactions and regulation (reference wiring, genes placed by orthology):
CYBB activates CAMK2G group (CAMK2G, CAMK2D, CAMK2B, CAMK2A).
CAMK2G group indirectly activates the complex of SLC25A4 group (SLC25A4, SLC25A31, SLC25A5, SLC25A6) + VDAC1/VDAC2/VDAC3 + PPID.
142026274 [TNF] activates TNFRSF1A.
TNFSF10 activates 142038271 [TNFRSF10A_B]/142040272 [TNFRSF10A_B].
142038271 [TNFRSF10A_B]/142040272 [TNFRSF10A_B] activates RIPK1.
TRAF2/TRAF5 binds the complex of BIRC2/XIAP + RNF31.
The complex of BIRC2/XIAP + RNF31 inhibits RIPK1 by ubiquitination.
RNF31 binds BIRC2/XIAP and SPATA2/142036535 [SPATA2].
SPATA2/142036535 [SPATA2] activates CYLD/142029348 [CYLD].
CYLD/142029348 [CYLD] activates RIPK1.
FADD binds CASP8.
CASP8 inhibits CYLD/142029348 [CYLD] and RIPK1.
CFLAR inhibits CASP8.
The complex of VDAC1/VDAC2/VDAC3 + PPID binds SLC25A4 group.
FASLG activates FAS.
IFNG group (IFNG, 142027079 [IFNA], 142027148 [IFNA], 142026446 [IFNB], 142026453 [IFNB], 142026483 [IFNB], 142026490 [IFNB], 142026496 [IFNB], 142026583 [IFNB], 142026586 [IFNB], 142026594 [IFNB], 142026595 [IFNB], 142026597 [IFNB], 142026598 [IFNB], 142026600 [IFNB], 142026601 [IFNB], 142026603 [IFNB], 142026604 [IFNB], 142026605 [IFNB], 142026614 [IFNB], 142026615 [IFNB], 142026617 [IFNB], 142026619 [IFNB], 142026620 [IFNB], 142026788 [IFNB], 142027011 [IFNB], 142027012 [IFNB]) activates IFNAR1 group (IFNAR1, IFNAR2, IFNGR1, IFNGR2).
IFNAR1 group activates JAK1 group (JAK1, JAK2, JAK3, TYK2).
JAK1 group activates STAT1 group (STAT1, STAT2, STAT3, STAT4, STAT6, 142034801 [STAT5B]).
STAT1 group induces expression of EIF2AK2 and RIPK1.
RIPK1 indirectly inhibits SLC25A4 group.
EIF2AK2 activates RIPK1.
IRF9 binds STAT1 group.
SQSTM1 activates RIPK1.
Calcium cation activates PLA2G4C group (PLA2G4C, 142032239 [PLA2G4], 142032241 [PLA2G4], 142032243 [PLA2G4]) and CAPN11/CAPN1/CAPN2.
PARP1 activates Calcium cation.
CAPN11/CAPN1/CAPN2 activates BID.
BID activates 142026310 [BAX]/142026312 [BAX].
142026310 [BAX]/142026312 [BAX] activates AIFM1.
TLR3 activates TICAM1.
BCL2 inhibits 142026310 [BAX]/142026312 [BAX].
MLKL activates PGAM5.
PGAM5 activates DNM1L by dephosphorylation.
MACROH2A2/142044965 [H2A]/142045030 [H2A] binds AIFM1.
CHMP2B group (CHMP2B, CHMP3, CHMP4B, CHMP4C, CHMP6, VPS4A, VPS4B, CHMP1A, CHMP1B, CHMP5, CHMP7) binds MLKL.
MLKL activates TRPM7.
142032958 [CASP1] activates 142037670 [IL1B].

Genes:
GLUD1 (142030094): glutamate dehydrogenase (NAD(P)+) [K00261; EC 1.4.1.3]
142044205: glutamate dehydrogenase (NAD(P)+) [K00261; EC 1.4.1.3]
PYGL (142031785): glycogen phosphorylase [K00688; EC 2.4.1.1]
PYGB (142037803): glycogen phosphorylase [K00688; EC 2.4.1.1]
PYGM (142045568): glycogen phosphorylase [K00688; EC 2.4.1.1]
CAPN11 (142038029): calpain-11 [K01367; EC 3.4.22.52]
CAPN1 (142045616): calpain-1 catalytic subunit isoform X1 [K01367; EC 3.4.22.52]
142032958: caspase 1 [K01370; EC 3.4.22.36]
GLUL (142035889): glutamine synthetase [K01915; EC 6.3.1.2]
142043768: glutamine synthetase [K01915; EC 6.3.1.2]
142026310: apoptosis regulator BAX [K02159]
142026312: apoptosis regulator BAX [K02159]
BCL2 (142042304): apoptosis regulator Bcl-2 [K02161]
FADD (142040403): FAS-associated death domain protein [K02373]
RIPK1 (142042389): receptor-interacting serine/threonine-protein kinase 1 [K02861; EC 2.7.11.1]
142026274: tumor necrosis factor superfamily, member 2 [K03156]
TNFRSF1A (142033891): tumor necrosis factor receptor superfamily member 1A isoform X1 [K03158]
TRAF2 (142043870): TNF receptor-associated factor 2 isoform X1 [K03173; EC 2.3.2.27]
CAPN2 (142037892): calpain-2 catalytic subunit isoform X1 [K03853; EC 3.4.22.53]
FASLG (142035424): tumor necrosis factor ligand superfamily member 6 [K04389]
FAS (142030217): tumor necrosis factor receptor superfamily member 6 isoform X1 [K04390]
CASP8 (142031167): caspase-8 isoform X1 [K04398; EC 3.4.22.61]
MAPK8 (142030202): mitogen-activated protein kinase 8 isoform X1 [K04440; EC 2.7.11.24]
142033781: mitogen-activated protein kinase 8/9/10 (c-Jun N-terminal kinase) [K04440; EC 2.7.11.24]
MAPK9 (142044440): mitogen-activated protein kinase 9 isoform X1 [K04440; EC 2.7.11.24]
JAK2 (142027091): tyrosine-protein kinase JAK2 isoform X1 [K04447; EC 2.7.10.2]
CAMK2G (142030145): calcium/calmodulin-dependent protein kinase (CaM kinase) II [K04515; EC 2.7.11.17]
CAMK2D (142035641): calcium/calmodulin-dependent protein kinase (CaM kinase) II [K04515; EC 2.7.11.17]
CAMK2B (142038368): calcium/calmodulin-dependent protein kinase (CaM kinase) II [K04515; EC 2.7.11.17]
CAMK2A (142044492): calcium/calmodulin-dependent protein kinase (CaM kinase) II [K04515; EC 2.7.11.17]
142037670: interleukin 1 beta [K04519]
IFNG (142044903): interferon gamma [K04687]
STAT3 (142034802): signal transducer and activator of transcription 3 [K04692]
IRF9 (142025757): interferon regulatory factor 9 [K04693]
TNFSF10 (142032597): tumor necrosis factor ligand superfamily member 10 isoform X1 [K04721]
142038271: tumor necrosis factor receptor superfamily member 10A/B [K04722]
142040272: tumor necrosis factor receptor superfamily member 10A/B [K04722]
CFLAR (142031166): CASP8 and FADD-like apoptosis regulator [K04724]
XIAP (142043326): E3 ubiquitin-protein ligase XIAP isoform X1 [K04725; EC 2.3.2.27]
BID (142041949): BH3-interacting domain death agonist isoform X1 [K04726]
AIFM1 (142043287): apoptosis-inducing factor 1, mitochondrial isoform X1 [K04727; EC 1.-.-.-]
TRPM7 (142039055): transient receptor potential cation channel subfamily M member 7 [K04982; EC 2.7.11.1]
IFNAR1 (142033659): interferon alpha/beta receptor 1 isoform X1 [K05130]
IFNAR2 (142033661): interferon alpha/beta receptor 2 isoform X1 [K05131]
IFNGR1 (142034461): interferon gamma receptor 1 [K05132]
IFNGR2 (142033657): interferon gamma receptor 2 [K05133]
TLR3 (142030798): LOW QUALITY PROTEIN: toll-like receptor 3 [K05401]
142027079: interferon alpha [K05414]
142027148: interferon alpha [K05414]
142026446: interferon beta [K05415]
142026453: interferon beta [K05415]
142026483: interferon beta [K05415]
142026490: interferon beta [K05415]
142026496: interferon beta [K05415]
142026583: interferon beta [K05415]
142026586: interferon beta [K05415]
142026594: interferon beta [K05415]
142026595: interferon beta [K05415]
142026597: interferon beta [K05415]
142026598: interferon beta [K05415]
142026600: interferon beta [K05415]
142026601: interferon beta [K05415]
142026603: interferon beta [K05415]
142026604: interferon beta [K05415]
142026605: interferon beta [K05415]
142026614: interferon beta [K05415]
142026615: interferon beta [K05415]
142026617: interferon beta [K05415]
142026619: interferon beta [K05415]
142026620: interferon beta [K05415]
142026788: interferon beta [K05415]
142027011: interferon beta [K05415]
142027012: interferon beta [K05415]
TICAM1 (142035698): TIR domain-containing adapter molecule 1 [K05842]
VDAC1 (142044428): non-selective voltage-gated ion channel VDAC1 [K05862]
SLC25A4 (142030970): ADP/ATP translocase 1 [K05863]
SLC25A31 (142036719): LOW QUALITY PROTEIN: ADP/ATP translocase 4 [K05863]
SLC25A5 (142043407): ADP/ATP translocase 2 [K05863]
SLC25A6 (142044767): ADP/ATP translocase 3 [K05863]
PPID (142031610): peptidyl-prolyl isomerase D [K05864; EC 5.2.1.8]
142029348: ubiquitin carboxyl-terminal hydrolase CYLD [K08601; EC 3.4.19.12]
CYLD (142036725): ubiquitin carboxyl-terminal hydrolase CYLD [K08601; EC 3.4.19.12]
MLKL (142036791): mixed lineage kinase domain-like protein [K08849; EC 2.7.11.1]
TRAF5 (142037945): TNF receptor-associated factor 5 [K09849]
TLR4 (142043716): toll-like receptor 4 [K10160]
HMGB1 (142041634): high mobility group protein B1 [K10802]
JAK1 (142035297): tyrosine-protein kinase JAK1 isoform X1 [K11217; EC 2.7.10.2]
JAK3 (142035607): Janus kinase 3 [K11218; EC 2.7.10.2]
TYK2 (142029919): non-receptor tyrosine-protein kinase TYK2 [K11219; EC 2.7.10.2]
STAT1 (142031114): signal transducer and activator of transcription 1-alpha/beta isoform X1 [K11220]
STAT2 (142041094): signal transducer and activator of transcription 2 [K11221]
STAT4 (142031115): signal transducer and activator of transcription 4 [K11222]
142034801: signal transducer and activator of transcription 5B [K11224]
STAT6 (142041107): signal transducer and activator of transcription 6 [K11225]
MACROH2A2 (142030005): core histone macro-H2A.2 isoform X1 [K11251]
142044965: histone H2A type 2-C [K11251]
142045030: histone H2A-IV [K11251]
TNFAIP3 (142034463): tumor necrosis factor, alpha-induced protein 3 [K11859; EC 3.4.19.12]
RNF31 (142025806): E3 ubiquitin-protein ligase RNF31 [K11974; EC 2.3.2.31]
CHMP2B (142033718): charged multivesicular body protein 2b [K12192]
CHMP3 (142041805): charged multivesicular body protein 3 [K12193]
CHMP4B (142045395): charged multivesicular body protein 4b [K12194]
CHMP6 (142038626): charged multivesicular body protein 6 [K12195]
VPS4A (142036523): vacuolar protein sorting-associated protein 4A [K12196]
VPS4B (142042276): vacuolar protein sorting-associated protein 4B [K12196]
CHMP1A (142036538): charged multivesicular body protein 1a [K12197]
CHMP1B (142043033): charged multivesicular body protein 1b [K12197]
CHMP5 (142028848): charged multivesicular body protein 5 [K12198]
SMPD1 (142041491): sphingomyelin phosphodiesterase [K12350; EC 3.1.4.12]
142026075: apoptosis-associated speck-like protein containing a CARD [K12799]
SQSTM1 (142044360): sequestosome 1 [K14381]
VDAC2 (142030130): voltage-dependent anion channel protein 2 [K15040]
VDAC3 (142038205): voltage-dependent anion channel protein 3 [K15041]
CHMP7 (142038272): charged multivesicular body protein 7 [K15053]
PGAM5 (142037274): serine/threonine-protein phosphatase PGAM5 [K15637; EC 3.1.3.16]
BIRC2 (142041333): baculoviral IAP repeat-containing protein 2 isoform X1 [K16060]
EIF2AK2 (142038078): interferon-induced, double-stranded RNA-activated protein kinase isoform X1 [K16195; EC 2.7.11.1]
142032239: cytosolic phospholipase A2 epsilon-like [K16342; EC 3.1.1.4]
142032241: cytosolic phospholipase A2 epsilon-like [K16342; EC 3.1.1.4]
142032243: cytosolic phospholipase A2 epsilon-like [K16342; EC 3.1.1.4]
PLA2G4C (142034581): LOW QUALITY PROTEIN: cytosolic phospholipase A2 gamma [K16342; EC 3.1.1.4]
DNM1L (142041778): dynamin 1-like protein [K17065; EC 3.6.5.5]
SPATA2 (142026202): spermatogenesis-associated protein 2 [K17595]
142036535: spermatogenesis-associated protein 2 [K17595]
CYBB (142033558): NADPH oxidase 2 [K21421; EC 1.-.-.-]
PARP1 (142037870): poly [ADP-ribose] polymerase 1 [K24070; EC 2.4.2.30]
CHMP4C (142029141): charged multivesicular body protein 4c isoform X1 [K24782]
